Organism: Maudiozyma barnettii. Proteins placed by automatic annotation (unreviewed entries).

Member: galactokinase (EC 2.7.1.6). Genes: KABA2_06S01584 (A0A8H2VGW8), KABA2_02S13442 (A0A8H2ZGC6)
  alpha-D-galactose + ATP = alpha-D-galactose 1-phosphate + ADP + H(+) [RHEA:13553]
Member: UDP-glucose--hexose-1-phosphate uridylyltransferase (EC 2.7.7.12). Genes: KABA2_02S13420 (A0A8H2VDB2)
  alpha-D-galactose 1-phosphate + UDP-alpha-D-glucose = alpha-D-glucose 1-phosphate + UDP-alpha-D-galactose [RHEA:13989]

Pathway: galactose metabolism (carbohydrate metabolism) in Maudiozyma barnettii.
